One subsystem of Path2Models BMID000000141820, a genome-scale metabolic model of Azospirillum sp. (strain B510): 30 reactions and 44 genes.
The model assigns no subsystems; reactions are grouped by the KEGG pathway of their KEGG reaction, so a group may be only a fragment of its pathway. Arrows are two-way because the pipeline did not curate directions.

1. alpha-D-Glucose 6-phosphate ketol-isomerase, EC 5.3.1.9
   beta-D-fructofuranose 6-phosphate(2-) ⇌ alpha-D-glucose 6-phosphate(2-)  (intracellular)
   Genes: AZL_007010 or MetaCyc_GBYD_716_MONOMER

2. ATP:alpha-D-glucose 6-phosphotransferase, EC 2.7.1.1, 2.7.1.2
   H(+) + alpha-D-glucose 6-phosphate(2-) + ADP ⇌ ATP + alpha-D-glucose  (intracellular)
   Genes: AZL_002850

3. sucrose alpha-glucohydrolase, EC 3.2.1.20, 3.2.1.21, 3.2.1.22, 3.2.1.26, 3.2.1.48
   sucrose + H2O ⇌ beta-D-fructofuranose + alpha-D-glucose  (intracellular)
   Genes: AZL_a06410 or AZL_e03400

4. D-Glucoside glucohydrolase, EC 3.2.1.21
   H2O + D-glucoside ⇌ a primary alcohol + alpha-D-glucose  (intracellular)
   Genes: AZL_c00120 or AZL_d02120 or AZL_e01410 or AZL_e01630

5. maltose glucohydrolase, EC 3.2.1.20
   maltose + H2O ⇌ 2 alpha-D-glucose  (intracellular)
   Genes: AZL_a06410 or AZL_e03400 or AZL_a00430

6. alpha-D-Glucose 6-phosphate phosphohydrolase, EC 3.1.3.9
   H2O + alpha-D-glucose 6-phosphate(2-) ⇌ phosphate + alpha-D-glucose  (intracellular)
   Genes: AZL_002850

7. ATP:D-fructose 6-phosphotransferase, EC 2.7.1.1, 2.7.1.4
   H(+) + ADP + beta-D-fructofuranose 6-phosphate(2-) ⇌ beta-D-fructofuranose + ATP  (intracellular)
   Genes: AZL_b04780 or AZL_e02790 or MetaCyc_GBYD_6092_MONOMER or MetaCyc_GBYD_4586_MONOMER or MetaCyc_GBYD_554_MONOMER

8. UDPglucose:D-glucose-6-phosphate 1-alpha-D-glucosyltransferase, EC 2.4.1.15
   H(+) + UDP + alpha,alpha-trehalose 6-phosphate(2-) ⇌ alpha-D-glucose 6-phosphate(2-) + UDP-D-glucose(2-)  (intracellular)
   Genes: AZL_002860 or MetaCyc_GBYD_289_MONOMER

9. alpha-D-Glucose 1-phosphate 1,6-phosphomutase, EC 5.4.2.10, 5.4.2.2, 5.4.2.5, 5.4.2.6, 5.4.2.8
   alpha-D-glucose 6-phosphate(2-) ⇌ alpha-D-glucose 1-phosphate(2-)  (intracellular)
   Genes: MetaCyc_GBYD_5315_MONOMER

10. UTP:alpha-D-glucose-1-phosphate uridylyltransferase, EC 2.7.7.9
   H(+) + diphosphate(3-) + UDP-D-glucose(2-) ⇌ H(+) + UTP (3-) + alpha-D-glucose 1-phosphate(2-)  (intracellular)
   Genes: AZL_d00310 or MetaCyc_GBYD_5313_MONOMER

11. UDP-glucose glucophosphohydrolase, EC 3.6.1.45, 3.6.1.8, 3.6.1.9
   H2O + UDP-D-glucose(2-) ⇌ 2 H(+) + UMP(2-) + alpha-D-glucose 1-phosphate(2-)  (intracellular)
   Genes: AZL_c01630

12. CTP:alpha-D-glucose-1-phosphate cytidylyltransferase, EC 2.7.7.33
   H(+) + diphosphate(3-) + CDP-D-glucose(2-) ⇌ H(+) + CTP(3-) + alpha-D-glucose 1-phosphate(2-)  (intracellular)
   Genes: AZL_f01360 or MetaCyc_GBYD_6370_MONOMER

13. ATP:alpha-D-glucose-1-phosphate adenylyltransferase, EC 2.7.7.27
   H(+) + ATP + alpha-D-glucose 1-phosphate(2-) ⇌ diphosphate(3-) + ADP-D-glucose  (intracellular)
   Genes: AZL_003050 or MetaCyc_GBYD_310_MONOMER

14. ADP-glucose:1,4-alpha-D-glucan 4-alpha-D-glucosyltransferase, EC 2.4.1.21
   linear maltodextrin + ADP ⇌ ADP-D-glucose + linear maltodextrin  (intracellular)
   Genes: AZL_003040

15. 1,4-alpha-D-Glucan:1,4-alpha-D-glucan 6-alpha-D-(1,4-alpha-D-glucano)-transferase, EC 2.4.1.18
   linear maltodextrin ⇌ starch  (intracellular)
   Genes: AZL_a00400

16. 1,4-alpha-D-Glucan glucanohydrolase, EC 3.2.1.1
   starch ⇌ starch + H2O  (intracellular)
   Genes: AZL_a00390

17. 1,4-alpha-D-Glucan:orthophosphate alpha-D-glucosyltransferase, EC 2.4.1.1
   linear maltodextrin + alpha-D-glucose 1-phosphate(2-) ⇌ starch + phosphate  (intracellular)
   Genes: AZL_014210

18. R09995
   alpha,alpha-trehalose ⇌ starch  (intracellular)
   Genes: AZL_a00410 or AZL_a05610 or AZL_c00180

19. 1,4-alpha-D-Glucan:1,4-alpha-D-glucan 4-alpha-D-glycosyltransferase, EC 2.4.1.25
   maltose ⇌ D-glucopyranose + linear maltodextrin  (intracellular)
   Genes: AZL_a00430 or AZL_a06410 or AZL_e03400

20. alpha-maltose 1-phosphate:(1->4)-alpha-D-glucan 4-alpha-D-maltosyltransferase, EC 2.4.99.16
   linear maltodextrin + phosphate ⇌ alpha-maltose 1-phosphate + linear maltodextrin  (intracellular)
   Genes: AZL_c02820

21. ADP-glucose: D-glucose 1-alpha-D-glucosyltransferase, EC 2.4.1.245
   H(+) + alpha,alpha-trehalose + ADP ⇌ D-glucopyranose + ADP-D-glucose  (intracellular)
   Genes: MetaCyc_GBYD_2989_MONOMER

22. UDP-glucose:NAD+ 6-oxidoreductase, EC 1.1.1.22
   H2O + UDP-D-glucose(2-) + 2 NAD(+) ⇌ 3 H(+) + 2 NADH(2-) + UDP-alpha-D-glucuronate(3-)  (intracellular)
   Genes: AZL_d00320 or MetaCyc_GBYD_5537_MONOMER or MetaCyc_GBYD_5314_MONOMER

23. UDP-glucuronate 4-epimerase, EC 5.1.3.6
   UDP-alpha-D-galacturonate ⇌ UDP-alpha-D-glucuronate(3-)  (intracellular)
   Genes: AZL_021990

24. UDP-glucose:glycogen 4-alpha-D-glucosyltransferase, EC 2.4.1.12
   UDP + Cellulose ⇌ UDP-D-glucose(2-) + Cellulose  (intracellular)
   Genes: AZL_c05170

25. 1,4-beta-D-Glucan glucohydrolase, EC 3.2.1.21
   H2O + Cellulose ⇌ beta-D-glucose + Cellulose  (intracellular)
   Genes: AZL_c00120 or AZL_d02120 or AZL_e01410 or AZL_e01630

26. cellobiose glucohydrolase, EC 3.2.1.21
   H2O + cellobiose ⇌ 2 beta-D-glucose  (intracellular)
   Genes: AZL_c00120 or AZL_d02120 or AZL_e01410 or AZL_e01630

27. 1,4-(1,3;1,4)-beta-D-Glucan 4-glucanohydrolase, EC 3.2.1.4, 3.2.1.91
   H2O + Cellulose ⇌ cellobiose + Cellulose  (intracellular)
   Genes: AZL_a06890 or AZL_c05150 or AZL_d05040

28. Trehalose-6-phosphate phosphohydrolase, EC 3.1.3.12
   H2O + alpha,alpha-trehalose 6-phosphate(2-) ⇌ alpha,alpha-trehalose + phosphate  (intracellular)
   Genes: AZL_005410 or MetaCyc_GBYD_552_MONOMER

29. Maltose alpha-D-glucosylmutase, EC 5.4.99.16, 5.4.99.6
   alpha,alpha-trehalose ⇌ maltose  (intracellular)
   Genes: AZL_a00390

30. beta-D-Glucose 1-phosphate 1,6-phosphomutase, EC 5.4.2.6
   beta-D-glucose 1-phosphate(2-) ⇌ beta-D-glucose 6-phosphate(2-)  (intracellular)

Subsystem: Starch and sucrose metabolism